One subsystem of EMBL GEMs Mariniradius saccharolyticus AK6, a genome-scale metabolic model of Mariniradius saccharolyticus AK6: 6 reactions and 4 genes.
The model file names no subsystems; reactions are grouped by the subsystem or pathway that their identifiers have in BiGG, VMH, KEGG or MetaCyc, so a group may be only a fragment of its pathway.

reaction | equation | compartment | EC | gene rule | PMID
4 Hydroxyphenylpyruvateoxygen oxidoreductase | 3-(4-Hydroxyphenyl)pyruvate + O2 => CO2 + Homogentisate | cytosol | 1.13.11.27 | WP_008626937.1 | -
Homogentisateoxygen 1 2 oxidoreductase  decyclizing | O2 + Homogentisate => H+ + 4 Maleylacetoacetate | cytosol | 1.13.11.5 | WP_008629238.1 | -
Maleylacetoacetate isomerase | 4 Maleylacetoacetate => 4 Fumarylacetoacetate | cytosol | 5.2.1.2 | - | -
Fumarylacetoacetase | H2O + 4 Fumarylacetoacetate => Acetoacetate + Fumarate + H+ | cytosol | 3.7.1.2 | WP_040480749.1 | -
4 carboxy 2 hydroxymuconate 6 semialdehyde dehydrogenase | H2O + Nicotinamide adenine dinucleotide + 2-Hydroxy-5-carboxymethylmuconate-Semialdehyde => 2 H+ + Nicotinamide adenine dinucleotide - reduced + 5-Carboxymethyl-2-hydroxymuconate | cytosol | 1.2.1.60 | - | -
2-hydroxyhepta-2,4-diene-1,7-dioate isomerase | 2-Hydroxyhepta-2-4-dienedioate <=> 2-Oxohept-3-ene-1,7-dioate | cytosol | - | WP_008630346.1 | -

Subsystem: Tyrosine metabolism